# Protein homeostasis > protein quality control > Hsp60 chaperone system

Organism: Anthoceros agrestis
Source: MapMan bin assignment (PLAZA 5.0)

Protein homeostasis > protein quality control > Hsp60 chaperone system > chaperone (Hsp60) (3):
AagrBONN_evm.TU.Sc2ySwM_228.3832 AagrBONN_evm.TU.Sc2ySwM_117.2749 AagrBONN_evm.TU.Sc2ySwM_368.227

Protein homeostasis > protein quality control > Hsp60 chaperone system > Hsp60-co-chaperone (Hsp20) (1):
AagrBONN_evm.TU.Sc2ySwM_362.1594

Protein homeostasis > protein quality control > Hsp60 chaperone system > Hsp60-co-chaperone (Hsp10) (2):
- AagrBONN_evm.TU.Sc2ySwM_117.3656
- AagrBONN_evm.TU.Sc2ySwM_228.205

Identifier: 19.1.7
Parent bin: Protein homeostasis > protein quality control
Child terms with annotated genes: Protein homeostasis > protein quality control > Hsp60 chaperone system > chaperone (Hsp60) (3); Protein homeostasis > protein quality control > Hsp60 chaperone system > Hsp60-co-chaperone (Hsp20) (1); Protein homeostasis > protein quality control > Hsp60 chaperone system > Hsp60-co-chaperone (Hsp10) (2)
